Tetrahydrofolate biosynthesis in Streptococcus hyointestinalis

Class: Cofactor biosynthesis. Proteins placed by automatic annotation (unreviewed entries).

Sub-pathway: 2-amino-4-hydroxy-6-hydroxymethyl-7,8-dihydropteridine diphosphate from 7,8-dihydroneopterin triphosphate
Step 3 of 4: dihydroneopterin aldolase (EC 4.1.2.25). Genes: folB (NCTC12224_01273, A0A380K7K2)
  7,8-dihydroneopterin = 6-hydroxymethyl-7,8-dihydropterin + glycolaldehyde [RHEA:10540]
Step 4 of 4: 2-amino-4-hydroxy-6-hydroxymethyldihydropteridine diphosphokinase (EC 2.7.6.3). Genes: folK (NCTC12224_01274, A0A380K7D8)
  6-hydroxymethyl-7,8-dihydropterin + ATP = (7,8-dihydropterin-6-yl)methyl diphosphate + AMP + H(+) [RHEA:11412]

Sub-pathway: 7,8-dihydrofolate from 2-amino-4-hydroxy-6-hydroxymethyl-7,8-dihydropteridine diphosphate and 4-aminobenzoate
Step 1 of 2: dihydropteroate synthase (EC 2.5.1.15). Genes: folP (NCTC12224_01272, A0A380K7T2)
  (7,8-dihydropterin-6-yl)methyl diphosphate + 4-aminobenzoate = 7,8-dihydropteroate + diphosphate [RHEA:19949]

Sub-pathway: 5,6,7,8-tetrahydrofolate from 7,8-dihydrofolate
Step 1 of 1: dihydrofolate reductase (EC 1.5.1.3). Genes: dhfR (NCTC12224_01247, A0A380K8E6)
  (6S)-5,6,7,8-tetrahydrofolate + NADP(+) = 7,8-dihydrofolate + NADPH + H(+) [RHEA:15009]
